L-asparagine biosynthesis in Molothrus ater

Class: Amino-acid biosynthesis. Proteins placed by automatic annotation (unreviewed entries).

Sub-pathway: L-asparagine from L-aspartate (L-Gln route)
Step 1 of 1: asparagine synthase (glutamine-hydrolyzing) (EC 6.3.5.4). Genes: Asns (MOLATE_R08115, A0A7L3UYU9)
  L-aspartate + L-glutamine + ATP + H2O = L-asparagine + L-glutamate + AMP + diphosphate + H(+) [RHEA:12228]
